Chlorophyll biosynthesis in Hyella patelloides LEGE 07179

Class: Porphyrin-containing compound metabolism. Proteins placed by automatic annotation (unreviewed entries).

Member: magnesium chelatase (EC 6.6.1.1). Genes: chlI (H1P_770028, A0A563W3X7), chlD (H1P_80052, A0A563W4C6)
  protoporphyrin IX + Mg(2+) + ATP + H2O = Mg-protoporphyrin IX + ADP + phosphate + 3 H(+) [RHEA:13961]
Other members. Genes: por (H1P_2770012, A0A563VTD1)
